A KEGG organism pathway
Organism: Rhizobium rhododendri (Prokaryotes > Bacteria > Alphaproteobacteria > Rhizobium)
Genes are placed on KEGG's reference pathway by orthology. The organism may not use every step.

## Reaction sequence 1
1) L-Glutamate => N-Acetyl-L-glutamate. Acetyl-CoA + L-Glutamate <=> CoA + N-Acetyl-L-glutamate (R00259, EC 2.3.1.1). Catalysed by glutamate N-acetyltransferase / amino-acid N-acetyltransferase: argJ (PR018_13775).
2) N-Acetyl-L-glutamate => N-Acetyl-L-glutamate 5-phosphate. ATP + N-Acetyl-L-glutamate <=> ADP + N-Acetyl-L-glutamate 5-phosphate (R02649, EC 2.7.2.8). Catalysed by acetylglutamate kinase: argB (PR018_00365).
3) N-Acetyl-L-glutamate 5-phosphate => N-Acetyl-L-glutamate 5-semialdehyde. N-Acetyl-L-glutamate 5-semialdehyde + Orthophosphate + NADP+ <=> N-Acetyl-L-glutamate 5-phosphate + NADPH + H+ (R03443, EC 1.2.1.38). Catalysed by N-acetyl-gamma-glutamyl-phosphate reductase: argC (PR018_04620).
4) N-Acetyl-L-glutamate 5-semialdehyde => N-Acetylornithine. N-Acetylornithine + 2-Oxoglutarate <=> N-Acetyl-L-glutamate 5-semialdehyde + L-Glutamate (R02283, EC 2.6.1.11). Catalysed by acetylornithine/N-succinyldiaminopimelate aminotransferase: PR018_00640.
5) N-Acetylornithine => L-Ornithine. N-Acetylornithine + H2O <=> Acetate + L-Ornithine (R00669, EC 3.5.1.16). Catalysed by acetylornithine deacetylase: argE (PR018_23765). Alternatively: N-Acetylornithine + L-Glutamate <=> L-Ornithine + N-Acetyl-L-glutamate (R02282, EC 2.3.1.35). Catalysed by glutamate N-acetyltransferase / amino-acid N-acetyltransferase: argJ.

## Reaction sequence 2
1) Carbamoyl phosphate + L-Ornithine => L-Citrulline. Carbamoyl phosphate + L-Ornithine <=> Orthophosphate + L-Citrulline (R01398, EC 2.1.3.3). Catalysed by ornithine carbamoyltransferase: argF (PR018_00645).
2) L-Citrulline + L-Aspartate => N-(L-Arginino)succinate. ATP + L-Citrulline + L-Aspartate <=> AMP + Diphosphate + N-(L-Arginino)succinate (R01954, EC 6.3.4.5). Catalysed by argininosuccinate synthase: PR018_14510.
3) N-(L-Arginino)succinate => L-Arginine + Fumarate. N-(L-Arginino)succinate <=> Fumarate + L-Arginine (R01086, EC 4.3.2.1). Catalysed by argininosuccinate lyase: argH (PR018_13935).

## Reaction sequence 3 (genes listed for only part of it)
1) Ammonia => L-Glutamine. ATP + L-Glutamate + Ammonia <=> ADP + Orthophosphate + L-Glutamine (R00253, EC 6.3.1.2). Catalysed by glutamine synthetase: PR018_01310, PR018_03640, glnA (PR018_06405), PR018_09280, glnT (PR018_16880), PR018_27990.
2) L-Glutamine => Carbamoyl phosphate. 2 ATP + L-Glutamine + HCO3- + H2O <=> 2 ADP + Orthophosphate + L-Glutamate + Carbamoyl phosphate (R00575, EC 6.3.5.5). Catalysed by carbamoyl-phosphate synthase large subunit: carB (PR018_09700); carbamoyl-phosphate synthase small subunit: carA (PR018_09635).
3) Carbamoyl phosphate => L-Citrulline. Reaction R01398 (argF), as in step 1 of reaction sequence 2.
4) L-Citrulline => N-(L-Arginino)succinate. Reaction R01954 (PR018_14510), as in step 2 of reaction sequence 2.
5) N-(L-Arginino)succinate => L-Arginine. Reaction R01086 (argH), as in step 3 of reaction sequence 2.
6) L-Arginine => CO2 + Ammonia. Reaction R13308. No gene is listed for this step.

## Further reactions
N-Acetyl-L-citrulline => L-Citrulline. N-Acetyl-L-citrulline + H2O <=> Acetate + L-Citrulline (R09107, EC 3.5.1.16). Catalysed by acetylornithine deacetylase: argE.
L-Arginine => L-Ornithine + Urea. L-Arginine + H2O <=> L-Ornithine + Urea (R00551, EC 3.5.3.1). Catalysed by arginase: rocF (PR018_14240).
L-Glutamate <=> Ammonia. L-Glutamate + NAD+ + H2O <=> 2-Oxoglutarate + Ammonia + NADH + H+ (R00243, EC 1.4.1.2). Catalysed by glutamate dehydrogenase: PR018_15495.
L-Glutamine => Ammonia. L-Glutamine + H2O <=> L-Glutamate + Ammonia (R00256, EC 3.5.1.2, 6.3.5.5). Catalysed by glutaminase: PR018_07395; carbamoyl-phosphate synthase large subunit: carB; carbamoyl-phosphate synthase small subunit: carA; phosphoribosylformylglycinamidine synthase subunit PurQ / glutaminase: purQ (PR018_07325).
Urea <=> Urea-1-carboxylate. ATP + Urea + HCO3- <=> ADP + Orthophosphate + Urea-1-carboxylate (R00774, EC 6.3.4.6). Catalysed by urea/guanidine carboxylase: uca (PR018_24705).
Urea-1-carboxylate => CO2. Urea-1-carboxylate + H2O <=> 2 CO2 + 2 Ammonia (R00005, EC 3.5.1.54). Catalysed by allophanate hydrolase: PR018_18380, atzF (PR018_24730).
Urea => Ammonia + HCO3-. Urea + 2 H2O <=> HCO3- + 2 Ammonia (R13420, EC 3.5.1.5). Catalysed by urease subunit alpha: ureC (PR018_10805), ureC (PR018_21060); urease subunit beta: PR018_10815; urease subunit gamma: PR018_10825; urease subunit gamma/beta: ureB (PR018_21055).
2-Oxoglutarate => L-Glutamate. L-Aspartate + 2-Oxoglutarate <=> Oxaloacetate + L-Glutamate (R00355, EC 2.6.1.1). Catalysed by aspartate aminotransferase: PR018_09790.

## Compounds on the reference map, across all species
CO2; Ammonia; L-Glutamate; 2-Oxoglutarate; L-Aspartate; L-Arginine; L-Glutamine; L-Ornithine; Urea; Fumarate; Carbamoyl phosphate; HCO3-; L-Citrulline; N-Acetylornithine; N-Acetyl-L-glutamate; Urea-1-carboxylate; N-Acetyl-L-glutamate 5-semialdehyde; N-(L-Arginino)succinate; N-Acetyl-L-glutamate 5-phosphate; N-Acetyl-L-citrulline; LysW-L-glutamate; LysW-L-glutamyl 5-phosphate; LysW-L-glutamate 5-semialdehyde; LysW-L-ornithine

This pathway is Arginine biosynthesis - Rhizobium rhododendri.
KEGG pathway rrho00220
Class: Metabolism > Amino acid metabolism

## Modules complete in this genome
Ornithine biosynthesis, glutamate => ornithine (M00028)
Arginine biosynthesis, ornithine => arginine (M00844)

## Related pathways
Citrate cycle (TCA cycle); Pyrimidine metabolism; Alanine, aspartate and glutamate metabolism; Arginine and proline metabolism; D-Amino acid metabolism; Nitrogen metabolism
